# RNA biosynthesis > organelle machinery > RNA polymerase activities > plastid-encoded RNA polymerase (PEP) complex > essential co-factor components > component PAP11/MURE

Organism: Brassica oleracea
Source: MapMan bin assignment (PLAZA 5.0)

Genes assigned to this bin (1):
- BolC9t54561H

Identifier: 15.6.1.2.2.11
Parent bin: RNA biosynthesis > organelle machinery > RNA polymerase activities > plastid-encoded RNA polymerase (PEP) complex > essential co-factor components
